L-leucine biosynthesis in Corynebacterium argentoratense DSM 44202

Class: Amino-acid biosynthesis. Proteins placed by automatic annotation (unreviewed entries).

Sub-pathway: L-leucine from 3-methyl-2-oxobutanoate
Step 1 of 4: 2-isopropylmalate synthase (EC 2.3.3.13). Genes: leuA (CARG_00495, U3GSA4)
  3-methyl-2-oxobutanoate + acetyl-CoA + H2O = (2S)-2-isopropylmalate + CoA + H(+) [RHEA:21524]
Step 2 of 4: 3-isopropylmalate dehydratase (EC 4.2.1.33). Genes: leuC (CARG_04155, U3GU23), leuD (CARG_04160, U3GXX3)
  (2R,3S)-3-isopropylmalate = (2S)-2-isopropylmalate [RHEA:32287]
Step 3 of 4: 3-isopropylmalate dehydrogenase (EC 1.1.1.85). Genes: leuB (CARG_04085, U3GUF0)
  (2R,3S)-3-isopropylmalate + NAD(+) = 4-methyl-2-oxopentanoate + CO2 + NADH [RHEA:32271]
Step 4 of 4: branched-chain-amino-acid transaminase (EC 2.6.1.42). Genes: CARG_06860 (U3GYU6)
  L-leucine + 2-oxoglutarate = 4-methyl-2-oxopentanoate + L-glutamate [RHEA:18321]
  L-isoleucine + 2-oxoglutarate = (S)-3-methyl-2-oxopentanoate + L-glutamate [RHEA:24801]
  L-valine + 2-oxoglutarate = 3-methyl-2-oxobutanoate + L-glutamate [RHEA:24813]
